# Penicillin and cephalosporin biosynthesis - Euhalothece natronophila
KEGG pathway enn00311
Organism: Euhalothece natronophila (Prokaryotes > Bacteria > Cyanobacteriota > Euhalothece)
Genes are placed on KEGG's reference pathway by orthology. The organism may not use every step.
Only part of this genome's gene assignments is listed here.
Class: Metabolism > Biosynthesis of other secondary metabolites

[Reactions]
* Penicillin => Penicilloic acid. Penicillin + H2O <=> Penicilloic acid (R06363, EC 3.5.2.6). Catalysed by beta-lactamase class A: FRE64_12485.
